MapMan bin: Coenzyme metabolism > molybdenum cofactor biosynthesis > precursor Z biosynthesis > cyclic pyranopterin monophosphate synthase (CNX2)
Species: Solanum lycopersicum
Database: MapMan bin assignment (MapMan store resource 539)
Identifier: 7.1.1.1
Parent bin: Coenzyme metabolism > molybdenum cofactor biosynthesis > precursor Z biosynthesis

Genes assigned to this bin (1):
- LOC101248709 (GTP 3',8-cyclase, mitochondrial)
